Organism: Prevotella intermedia ATCC 25611 = DSM 20706
Category: Metabolite Pathway / Metabolic
Propagated by homology from SMP0000993

Reactions among these elements
1. DL-O-Phosphoserine + Water => Phosphate + L-Serine; catalysed by phosphoserine phosphatase
2. L-Serine + Acetyl-CoA => Coenzyme A + O-Acetylserine; catalysed by serine acetyltransferase, Serine acetyltransferase

Proteins
Phosphoserine aminotransferase; Phosphoserine phosphatase; Serine acetyltransferase; NAD(P)-dependent oxidoreductase

Genes in the diagram
BWX39_06535, serC, BWX39_04680, BWX39_05800, BWX39_10160

Compounds and other labels in the diagram
2-Aminomalonate semialdehyde; 3-Phosphoglyceric acid; Acetic acid; Acetyl-CoA; Coenzyme A; DL-O-Phosphoserine; Glycine; Hydrogen Ion; Hydrogen sulfide; L-Cysteine; L-Glutamic acid; L-Serine; NAD; NADH; NADP; NADPH; O-Acetylserine; Oxoglutaric acid; Phosphate; Phosphohydroxypyruvic acid; Tetrahydrofolate; Water

Summary
The pathway starts with a 3-phosphoglyceric acid interacting with an NAD driven D-3-phosphoglycerate dehydrogenase / α-ketoglutarate reductase resulting in an NADH, a hydrogen ion and a phosphohydroxypyruvic acid. This compound then interacts with an L-glutamic acid through a 3-phosphoserine aminotransferase / phosphohydroxythreonine aminotransferase resulting in a oxoglutaric acid and a DL-D-phosphoserine. The latter compound then interacts with a water molecule through a phosphoserine phosphatase resulting in a phosphate and an L-serine. The L-serine interacts with an acetyl-coa through a serine acetyltransferase resulting in a release of a Coenzyme A and a O-Acetylserine. The O-acetylserine then interacts with a hydrogen sulfide through a O-acetylserine sulfhydrylase A resulting in an acetic acid, a hydrogen ion and an L-cysteine

Pathway: Secondary Metabolites: Cysteine Biosynthesis from Serine (SMP0645284)